Phospholipid metabolism in Mycobacterium kumamotonense

Class: Lipid metabolism. Proteins placed by automatic annotation (unreviewed entries).

Other members. Genes: ACT18_11725 (A0A1B8SFW3), ACT18_04805 (A0A1B8SJ46)
